Isoprenoid biosynthesis in Methanofervidicoccus A16

Genome GCF_003351865.1 (Euryarchaeota); 6 of 18 orthologous groups present.

- GldA, Glycerol dehydrogenase (COG0371; EC 1.1.1.6): CFE53_RS03940 (WP_148120581.1, 333 aa)
  glycerol + NAD(+) = dihydroxyacetone + NADH + H(+)
- PksG, 3-hydroxy-3-methylglutaryl CoA synthase (COG3425; EC 2.3.3.10): CFE53_RS03100 (WP_148120433.1, 348 aa)
  acetoacetyl-CoA + acetyl-CoA + H2O = (3S)-3-hydroxy-3-methylglutaryl-CoA + CoA + H(+)
- HMG1, Hydroxymethylglutaryl-CoA reductase (COG1257; EC 1.1.1.34): CFE53_RS04490 (WP_148120673.1, 410 aa)
  (R)-mevalonate + 2 NADP(+) + CoA = (3S)-3-hydroxy-3-methylglutaryl-CoA + 2 NADPH + 2 H(+)
- ERG12, Mevalonate kinase (COG1577; EC 2.7.1.36): CFE53_RS02075 (WP_148120248.1, 330 aa)
  (R)-mevalonate + ATP = (R)-5-phosphomevalonate + ADP + H(+)
- LldD, Isopentenyl-diphosphate delta-isomerase (COG1304; EC 5.3.3.2): CFE53_RS06190 (WP_148120975.1, 356 aa)
  isopentenyl diphosphate = dimethylallyl diphosphate
- IspA, Geranylgeranyl pyrophosphate synthase (COG0142; EC 2.5.1.10): CFE53_RS06200 (WP_148120977.1, 319 aa)
  isopentenyl diphosphate + (2E)-geranyl diphosphate = (2E,6E)-farnesyl diphosphate + diphosphate
Not found in this genome: GlpA (COG0578), GpsA (COG0240), DAK1 (COG2376), ERG8 (COG3890), MVD1 (COG3407), Idi (COG1443), Dxr (COG0743), IspD (COG1211), IspE (COG1947), IspF (COG0245), IspG (COG0821), IspH (COG0761)
